Lipopolysaccharide biosynthesis in Desulfomarina profundi

Class: Bacterial outer membrane biogenesis. Proteins placed by automatic annotation (unreviewed entries).

Member: 3-deoxy-8-phosphooctulonate synthase (EC 2.5.1.55). Genes: kdsA (DGMP_33800, A0A8D5FZB1)
  D-arabinose 5-phosphate + phosphoenolpyruvate + H2O = 3-deoxy-alpha-D-manno-2-octulosonate-8-phosphate + phosphate [RHEA:14053]
